Tetrahydrofolate interconversion in Pararobbsia silviterrae

Class: One-carbon metabolism. Proteins placed by automatic annotation (unreviewed entries).

Member: glycine hydroxymethyltransferase (EC 2.1.2.1). Genes: glyA (D7S86_23095, A0A494X8J7), glyA (D7S86_09255, A0A494Y1G1)
  (6R)-5,10-methylene-5,6,7,8-tetrahydrofolate + glycine + H2O = (6S)-5,6,7,8-tetrahydrofolate + L-serine [RHEA:15481]
Member: methylenetetrahydrofolate reductase (NADH) (EC 1.5.1.54); methylenetetrahydrofolate reductase [NAD(P)H] (EC 1.5.1.20). Genes: metF (D7S86_00980, A0A494Y8T0)
  (6S)-5-methyl-5,6,7,8-tetrahydrofolate + NAD(+) = (6R)-5,10-methylene-5,6,7,8-tetrahydrofolate + NADH + H(+) [RHEA:19821]
Member: methylenetetrahydrofolate dehydrogenase (NADP(+)) (EC 1.5.1.5); methenyltetrahydrofolate cyclohydrolase (EC 3.5.4.9). Genes: folD (D7S86_19825, A0A494XS32)
  (6R)-5,10-methylene-5,6,7,8-tetrahydrofolate + NADP(+) = (6R)-5,10-methenyltetrahydrofolate + NADPH [RHEA:22812]
  (6R)-5,10-methenyltetrahydrofolate + H2O = (6R)-10-formyltetrahydrofolate + H(+) [RHEA:23700]
